N-acetylneuraminate metabolism in Sphaerisporangium siamense

Class: Amino-sugar metabolism. Proteins placed by automatic annotation (unreviewed entries).

Member: N-acylneuraminate cytidylyltransferase (EC 2.7.7.43). Genes: BJ982_005871 (A0A7W7DCL5)
  an N-acylneuraminate + CTP = a CMP-N-acyl-beta-neuraminate + diphosphate [RHEA:11344]
